EMBL GEMs Oscillatoriales cyanobacterium JSC 12: Folate Metabolism
Organism: Oscillatoriales cyanobacterium JSC 12
10 reactions and 9 genes.
The model file names no subsystems; reactions are grouped by the subsystem or pathway that their identifiers have in BiGG, VMH, KEGG or MetaCyc, so a group may be only a fragment of its pathway.

1. Glycolaldehyde dehydrogenase (GCALDD), EC 1.2.1.21
   Glycolaldehyde + H2O + NAD+ => Glycolate + 2 H+ + NADH  (cytosol)

2. 2-amino-4-hydroxy-6-hydroxymethyldihydropteridine diphosphokinase (HPPK)
   ATP + 2 Amino 4 hydroxy 6 hydroxymethyl 7 8 dihydropteridine => AMP + H+ + 2 Amino 4 hydroxy 6 hydroxymethyl 7 8 dihydropteridine diphosphate  (cytosol)
   Genes: WP_009555308.1

3. Dihydropteroate synthase (FOLD3), EC 2.5.1.15
   4-Aminobenzoate + 2 Amino 4 hydroxy 6 hydroxymethyl 7 8 dihydropteridine diphosphate => Dihydropteroate + Diphosphate  (cytosol)
   Genes: WP_009555308.1

4. Aminomethyltransferase (FOMETRi), EC 2.1.2.10
   5-Formyltetrahydrofolate + H+ => H2O + 5,10-Methenyltetrahydrofolate  (cytosol)
   Genes: WP_009556007.1 or WP_009556756.1

5. Methenyltetrahydrofolate cyclohydrolase (MTHFC), EC 3.5.4.9
   H2O + 5,10-Methenyltetrahydrofolate <=> 10-Formyltetrahydrofolate + H+  (cytosol)
   Genes: WP_009768825.1

6. Formyltetrahydrofolate deformylase (FTHFD), EC 3.5.1.10
   10-Formyltetrahydrofolate + H2O => Formate + H+ + 5,6,7,8-Tetrahydrofolate  (cytosol)
   Genes: WP_009556683.1

7. Glycine Cleavage System (GLYCL), EC 2.1.2.10
   Glycine + NAD+ + 5,6,7,8-Tetrahydrofolate => CO2 + 5,10-Methylenetetrahydrofolate + NADH + Ammonium  (cytosol)
   Genes: WP_009555154.1 and WP_009556006.1 and WP_009556007.1 and WP_009768707.1

8. Methylenetetrahydrofolate dehydrogenase (NADP) (MTHFD), EC 1.5.1.5
   5,10-Methylenetetrahydrofolate + NADP+ <=> 5,10-Methenyltetrahydrofolate + NADPH  (cytosol)
   Genes: WP_009768825.1

9. Tetrahydrofolate aminomethyltransferase (THFAT), EC 2.1.2.10
   H2O + 5,10-Methenyltetrahydrofolate => 5-Formyltetrahydrofolate + H+  (cytosol)

10. 5 10 methylenetetrahydrofolatereductase  NADPH (MTHFR3), EC 1.5.1.20
   2 H+ + 5,10-Methylenetetrahydrofolate + NADPH => 5-Methyltetrahydrofolate + NADP+  (cytosol)
   Genes: WP_009555462.1